16bestgem Undaria pinnatifida: NAD de novo biosynthesis IV (anaerobic)
Organism: Undaria pinnatifida
6 reactions and 10 genes.

reaction | equation | compartment | EC | gene rule | PMID
RXN-9772: L-aspartate : fumarate oxidoreductase (deaminating) | L-aspartate + fumarate → H+ + 2-iminosuccinate + succinate | cytosol | - | UNPIN0342CG0130 | -
QUINOLINATE-SYNTHA-RXN: quinolinate synthase | 2-iminosuccinate + glycerone phosphate → quinolinate + 2 H2O + phosphate | cytosol | - | UNPIN0063CG0110 | -
QUINOPRIBOTRANS-RXN: Nicotinate-nucleotide:pyrophosphate phosphoribosyltransferase | 5-phospho-α-D-ribose 1-diphosphate + quinolinate + 2 H+ → β-nicotinate D-ribonucleotide + diphosphate + CO2 | cytosol | - | (UNPIN0038CG0320) or (UNPIN0761CG0120 and UNPIN1887CG0010 and UNPIN0761CG0110) | -
NICONUCADENYLYLTRAN-RXN: ATP:nicotinamide-nucleotide adenylyltransferase | β-nicotinate D-ribonucleotide + ATP + H+ → nicotinate adenine dinucleotide + diphosphate | cytosol | - | (UNPIN0639CG0120) or (UNPIN0175CG0090) or (UNPIN0912CG0020) | -
NAD-SYNTH-GLN-RXN: Deamido-NAD+:L-glutamine amido-ligase (AMP-forming) | ATP + nicotinate adenine dinucleotide + L-glutamine + H2O → NAD+ + H+ + L-glutamate + AMP + diphosphate | cytosol | - | UNPIN0002CG0460 | -
NAD-SYNTH-NH3-RXN: NAD+ synthase | ammonium + ATP + nicotinate adenine dinucleotide → AMP + diphosphate + NAD+ + H+ | cytosol | - | UNPIN0002CG0460 | -

Genes: UNPIN0002CG0460, UNPIN0639CG0120, UNPIN0175CG0090, UNPIN0912CG0020, UNPIN0063CG0110, UNPIN0038CG0320, UNPIN0761CG0120, UNPIN1887CG0010, UNPIN0761CG0110, UNPIN0342CG0130